Betaine biosynthesis via choline pathway in Cronobacter sakazakii ATCC BAA-894

Class: Amine and polyamine biosynthesis. Proteins placed by automatic annotation (unreviewed entries).

Sub-pathway: betaine from betaine aldehyde
Step 1 of 1: betaine-aldehyde dehydrogenase (EC 1.2.1.8). Genes: betB (ESA_02048, A7MFA7)
  betaine aldehyde + NAD(+) + H2O = glycine betaine + NADH + 2 H(+) [RHEA:15305]
  betaine aldehyde + NADP(+) + H2O = glycine betaine + NADPH + 2 H(+) [RHEA:30067]
